A KEGG organism pathway
Organism: Ochrobactrum sp. MT180101 (Prokaryotes > Bacteria > Alphaproteobacteria > Ochrobactrum)
Genes are placed on KEGG's reference pathway by orthology. The organism may not use every step.

Interactions and regulation (reference wiring, genes placed by orthology)
* Sulfate/Thiosulfate is linked to the complex of HGK82_13015 [cysA] + cysW + cysT + HGK82_07150 [cysP] (relation type not given).
* Orthophosphate is linked to the complex of HGK82_12140 [pstB] + pstA + pstC + HGK82_12125 [pstS] (relation type not given).
* Orthophosphoric monoester is linked to the complex of phnC + phnE + phnD (relation type not given).
* Lipopolysaccharide is linked to the complex of HGK82_02435 [wzt] + HGK82_02430 [wzm] (relation type not given).
* Taurine is linked to the complex of HGK82_20015 [tauB] + HGK82_20010 [tauC] + tauA (relation type not given).
* Alkanesulfonate is linked to the complex of HGK82_20050 [ssuB]/HGK82_20435 [ssuB] + HGK82_20055 [ssuC]/HGK82_20430 [ssuC] + HGK82_20045 [ssuA]/HGK82_20425 [ssuA] (relation type not given).
* 4-Amino-5-hydroxymethyl-2-methylpyrimidine/N-Formyl-4-amino-5-aminomethyl-2-methylpyrimidine is linked to the complex of HGK82_00440 [thiX] + HGK82_00450 [thiY] (relation type not given).
* Octopine/Nopaline is linked to the complex of HGK82_16845 [occP]/HGK82_20090 [occP] + HGK82_16855 [occQ]/HGK82_20080 [occQ] + HGK82_16850 [occM]/HGK82_20085 [occM] + HGK82_16840 [occT]/HGK82_20095 [occT] (relation type not given).
* Spermidine/Putrescine is linked to the complex of HGK82_15620 [potA]/HGK82_23645 [potA] + HGK82_15625 [potB] + HGK82_15630 [potC] + HGK82_15615 [potD] (relation type not given).
* Thiamine is linked to the complex of thiQ + thiP + HGK82_10325 [thiB] (relation type not given).
* Fe3+ is linked to the complex of HGK82_08710 [afuC]/HGK82_17235 [afuC]/HGK82_21595 [afuC] + HGK82_08715 [afuB] group (HGK82_08715 [afuB], HGK82_17225 [afuB], HGK82_21585 [afuB], HGK82_21680 [afuB]) + HGK82_08720 [afuA] group (HGK82_08720 [afuA], HGK82_17230 [afuA], HGK82_21590 [afuA], HGK82_21685 [afuA]) (relation type not given).
* Molybdate is linked to the complex of modC + modB + modA (relation type not given).
* L-Cystine is linked to the complex of HGK82_21520 [tcyC] + HGK82_21515 [tcyB] + HGK82_21510 [tcyA] (relation type not given).
* L-Amino acid is linked to the complex of HGK82_03425 [aapP] + HGK82_03420 [aapM] + HGK82_03415 [aapQ] + HGK82_03410 [aapJ]/HGK82_09005 [aapJ] (relation type not given).
* Lipoprotein is linked to the complex of HGK82_04125 [lolD] + HGK82_04120 [lolC_E_F] (relation type not given).
* Mannopine is linked to the complex of HGK82_16935 [attB] + HGK82_16925 [attA1] + HGK82_16940 [attC] + HGK82_16930 [attA2] (relation type not given).
* Putrescine is linked to the complex of HGK82_22410 [potI] + HGK82_22420 [potG] + HGK82_22425 [potF] + HGK82_22415 [potH] (relation type not given).
* Lipopolysaccharide is linked to the complex of lptB + lptG + lptF (relation type not given).
* Heme is linked to the complex of ccmA + ccmB + HGK82_12940 [ccmC] (relation type not given).
* Maltose/Maltodextrin is linked to ugpC group (ugpC, HGK82_17815 [malK], HGK82_20230 [malK], HGK82_08085 [msmX], HGK82_19775 [msmX]) (relation type not given).
* Betaine/Choline/L-Proline is linked to the complex of choV/proV + choW/HGK82_21895 [proW] + choX/HGK82_08505 [proX]/HGK82_21890 [proX] (relation type not given).
* Betaine/Choline/L-Proline is linked to the complex of HGK82_00535 [opuA] + HGK82_00530 [opuBD]/HGK82_00540 [opuBD] + HGK82_00545 [opuC] (relation type not given).
* Galactose oligosaccharide/Cyclomaltodextrin/Maltodextrin is linked to ugpC group (relation type not given).
* L-Valine/L-Leucine/L-Isoleucine is linked to the complex of HGK82_09035 [livF] group (HGK82_09035 [livF], HGK82_10460 [livF], HGK82_15110 [livF], HGK82_15225 [livF], HGK82_21140 [livF], HGK82_22765 [livF], HGK82_23030 [livF], HGK82_23440 [livF]) + HGK82_09030 [livG] group (HGK82_09030 [livG], HGK82_10465 [livG], HGK82_15115 [livG], HGK82_15230 [livG], HGK82_21135 [livG], HGK82_22760 [livG], HGK82_23025 [livG], HGK82_23435 [livG]) + livM group (livM, HGK82_09045 [livM], HGK82_15120 [livM], HGK82_15235 [livM], HGK82_21130 [livM], HGK82_22755 [livM], HGK82_23040 [livM], HGK82_23430 [livM]) + HGK82_09040 [livH] group (HGK82_09040 [livH], HGK82_10475 [livH], HGK82_15125 [livH], HGK82_15240 [livH], HGK82_21125 [livH], HGK82_22750 [livH], HGK82_23035 [livH], HGK82_23425 [livH]) + HGK82_06960 [livK] group (HGK82_06960 [livK], HGK82_09025 [livK], HGK82_10445 [livK], HGK82_10450 [livK], HGK82_12610 [livK], HGK82_15100 [livK], HGK82_15130 [livK], HGK82_15245 [livK], HGK82_21120 [livK], HGK82_22745 [livK], HGK82_23020 [livK], HGK82_23420 [livK]) (relation type not given).
* Melibiose/Raffinose/Isomaltotriose is linked to the complex of ugpC/HGK82_08085 [msmX]/HGK82_19775 [msmX] + HGK82_20220 [msmG]/HGK82_23075 [msmG] + HGK82_20215 [msmF]/HGK82_23070 [msmF] + HGK82_20210 [msmE]/HGK82_23065 [msmE] (relation type not given).
* Mannitol/D-Sorbitol is linked to the complex of ugpC group + HGK82_21720 [smoG] + HGK82_21725 [smoF] + HGK82_21730 [smoE] (relation type not given).
* D-Methionine is linked to the complex of HGK82_09060 [metN]/HGK82_21425 [metN] + HGK82_09065 [metI]/HGK82_21420 [metI] + HGK82_09055 [metQ]/HGK82_12295 [metQ]/HGK82_21430 [metQ] (relation type not given).
* Sucrose/Maltose/alpha,alpha-Trehalose is linked to ugpC/HGK82_08085 [msmX]/HGK82_19775 [msmX] (relation type not given).
* Oligopeptide is linked to the complex of HGK82_20495 [oppF] + HGK82_20490 [oppC] + HGK82_20485 [oppB] + HGK82_20460 [oppA]/HGK82_20475 [oppA]/HGK82_20480 [oppA] (relation type not given).
* Dipeptide/Heme/5-Aminolevulinate is linked to the complex of HGK82_08520 [dppF] + HGK82_08525 [dppD] + HGK82_08530 [dppC] + HGK82_08535 [dppB] + HGK82_08540 [dppA]/HGK82_15150 [dppA] (relation type not given).
* alpha,alpha-Trehalose/Maltose is linked to the complex of ugpC/HGK82_17815 [malK]/HGK82_20230 [malK] + HGK82_17810 [thuG] + HGK82_17805 [thuF] + HGK82_17800 [thuE] (relation type not given).
* Cellobiose is linked to ugpC/HGK82_08085 [msmX]/HGK82_19775 [msmX] (relation type not given).
* alpha-1,5-L-Arabinobiose/alpha-1,5-L-Arabinotriose/alpha-1,5-L-Arabinotetraose is linked to ugpC/HGK82_08085 [msmX]/HGK82_19775 [msmX] (relation type not given).
* Chitobiose is linked to ugpC/HGK82_08085 [msmX]/HGK82_19775 [msmX] (relation type not given).
* Phospholipid is linked to the complex of HGK82_05375 [mlaF] + HGK82_05380 [mlaE] + HGK82_05370 [mlaD] (relation type not given).
* Coelichelin/Fe-enterobactin is linked to the complex of fepB/HGK82_17205 [fagD] + HGK82_13560 [fepD]/HGK82_17200 [fepD] + HGK82_13570 [fepC]/HGK82_17190 [fepC] + HGK82_13555 [fepG]/HGK82_17195 [fepG] (relation type not given).
* Fe(III)hydroxamate is linked to the complex of HGK82_15500 [fhuD] + fhuB + HGK82_19870 [fhuC] (relation type not given).
* D-Glucose/D-Mannose is linked to the complex of ugpC/HGK82_08085 [msmX]/HGK82_19775 [msmX] + HGK82_19770 [gtsC]/HGK82_21545 [gtsC] + HGK82_19765 [gtsB]/HGK82_21550 [gtsB] + HGK82_19760 [gtsA]/HGK82_21555 [gtsA] (relation type not given).
* Adenosine/Inosine/Uridine is linked to the complex of HGK82_15325 [bmpA]/HGK82_19035 [bmpA]/HGK82_20635 [bmpA] + HGK82_15340 [nupC]/HGK82_19015 [nupC]/HGK82_20640 [nupC] + HGK82_15330 [nupA]/HGK82_19025 [nupA]/HGK82_20650 [nupA] + HGK82_15335 [nupB]/HGK82_19020 [nupB]/HGK82_20645 [nupB] (relation type not given).
* Zinc cation is linked to the complex of HGK82_14075 [znuC] + znuB + znuA (relation type not given).
* Fe2+/Manganese is linked to the complex of HGK82_20965 [sitB] + HGK82_20975 [sitD] + HGK82_20970 [sitC] + HGK82_20960 [sitA] (relation type not given).
* D-Xylose is linked to the complex of HGK82_17140 [xylG]/HGK82_19565 [xylG] + HGK82_17145 [xylH]/HGK82_19570 [xylH] + xylF/HGK82_17135 [xylF] (relation type not given).
* AI-2/D-Ribose/D-Xylose is linked to the complex of HGK82_00505 [rbsA] group (HGK82_00505 [rbsA], HGK82_15645 [rbsA], HGK82_18490 [rbsA], HGK82_19220 [rbsA], HGK82_19520 [rbsA], HGK82_22005 [rbsA]) + HGK82_00500 [rbsC] group (HGK82_00500 [rbsC], HGK82_15650 [rbsC], HGK82_18495 [rbsC], HGK82_19215 [rbsC], HGK82_19525 [rbsC], HGK82_22010 [rbsC], HGK82_22015 [rbsC]) + HGK82_00510 [rbsB] group (HGK82_00510 [rbsB], HGK82_15640 [rbsB], HGK82_18485 [rbsB], HGK82_19210 [rbsB], HGK82_19530 [rbsB], HGK82_22000 [rbsB], HGK82_24710 [rbsB]) (relation type not given).
* D-Galactofuranose is linked to the complex of HGK82_08945 [ytfQ] + HGK82_08950 [ytfR] + yjfF/HGK82_08955 [ytfT] (relation type not given).
* Biotin is linked to HGK82_02395 [bioY]/HGK82_10120 [bioY] (relation type not given).
* D-Fructose is linked to the complex of HGK82_12755 [frcA] + HGK82_12750 [frcC] + HGK82_12745 [frcB] (relation type not given).
* D-Rhamnose is linked to the complex of HGK82_20325 [rhaT] + HGK82_20315 [rhaQ] + HGK82_20320 [rhaP] + rhaS (relation type not given).
* Erythritol is linked to the complex of HGK82_17665 [eryE]/HGK82_18435 [eryE] + HGK82_17670 [eryF]/HGK82_18430 [eryF] + HGK82_17675 [eryG]/HGK82_18445 [eryG] (relation type not given).
* Xylitol is linked to the complex of HGK82_13470 [xltA] + HGK82_13475 [xltB] + HGK82_13480 [xltC] (relation type not given).
* Biotin is linked to HGK82_02395 [bioY]/HGK82_10120 [bioY] (relation type not given).
* sn-Glycerol 3-phosphate is linked to the complex of HGK82_21235 [ugpC] + ugpE + ugpA + ugpB (relation type not given).
* Glycerol is linked to the complex of HGK82_22670 [glpS] + HGK82_22685 [glpQ] + HGK82_22680 [glpP] + HGK82_22695 [glpV] + HGK82_22675 [glpT] (relation type not given).

Genes
* HGK82_07150: sulfate ABC transporter substrate-binding protein [K02048]
* HGK82_13000: sulfate ABC transporter substrate-binding protein [K23163]
* cysT (HGK82_07145): sulfate ABC transporter permease subunit CysT [K02046]
* cysT (HGK82_13005): sulfate ABC transporter permease subunit CysT [K02046]
* cysW (HGK82_07140): sulfate ABC transporter permease subunit CysW [K02047]
* cysW (HGK82_13010): sulfate ABC transporter permease subunit CysW [K02047]
* HGK82_13015: sulfate/molybdate ABC transporter ATP-binding protein [K02045; EC 7.3.2.3]
* tauA (HGK82_20020): taurine ABC transporter substrate-binding protein [K15551]
* HGK82_20010: ABC transporter permease subunit [K15552]
* HGK82_20015: ATP-binding cassette domain-containing protein [K10831; EC 7.6.2.7]
* HGK82_20045: ABC transporter substrate-binding protein [K15553]
* HGK82_20425: ABC transporter substrate-binding protein [K15553]
* HGK82_20055: ABC transporter permease [K15554]
* HGK82_20430: ABC transporter permease [K15554]
* HGK82_20050: ABC transporter ATP-binding protein [K15555; EC 7.6.2.14]
* HGK82_20435: ABC transporter ATP-binding protein [K15555; EC 7.6.2.14]
* HGK82_00450: ABC transporter substrate-binding protein [K15598]
* HGK82_00440: ABC transporter permease [K15599]
* modA (HGK82_14450): molybdate ABC transporter substrate-binding protein [K02020]
* modB (HGK82_14445): molybdate ABC transporter permease subunit [K02018]
* modC (HGK82_14440): molybdenum ABC transporter ATP-binding protein [K02017; EC 7.3.2.5]
* HGK82_08720: ABC transporter substrate-binding protein [K02012]
* HGK82_17230: ABC transporter substrate-binding protein [K02012]
* HGK82_21590: Fe(3+) ABC transporter substrate-binding protein [K02012]
* HGK82_21685: ABC transporter substrate-binding protein [K02012]
* HGK82_08715: iron ABC transporter permease [K02011]
* HGK82_17225: iron ABC transporter permease [K02011]
* HGK82_21585: iron ABC transporter permease [K02011]
* HGK82_21680: ATP-binding cassette domain-containing protein [K02011]
* HGK82_08710: ABC transporter ATP-binding protein [K02010; EC 7.2.2.7]
* HGK82_17235: ABC transporter ATP-binding protein [K02010; EC 7.2.2.7]
* HGK82_21595: ABC transporter ATP-binding protein [K02010; EC 7.2.2.7]
* HGK82_10325: thiamine ABC transporter substrate binding subunit [K02064]
* thiP (HGK82_10330): thiamine/thiamine pyrophosphate ABC transporter permease ThiP [K02063]
* thiQ (HGK82_10335): thiamine ABC transporter ATP-binding protein [K02062; EC 7.6.2.15]
* HGK82_15615: spermidine/putrescine ABC transporter substrate-binding protein [K11069]
* HGK82_15630: ABC transporter permease [K11070]
* HGK82_15625: ABC transporter permease [K11071]
* HGK82_15620: ABC transporter ATP-binding protein [K11072; EC 7.6.2.11]
* HGK82_23645: ABC transporter ATP-binding protein [K11072; EC 7.6.2.11]
* HGK82_22425: polyamine ABC transporter substrate-binding protein [K11073]
* HGK82_22410: ABC transporter permease [K11074]
* HGK82_22415: ABC transporter permease subunit [K11075]
* HGK82_22420: ABC transporter ATP-binding protein [K11076; EC 7.6.2.16]
* HGK82_16940: ABC transporter substrate-binding protein [K11077]
* HGK82_16935: ABC transporter permease [K11078]
* HGK82_16930: ABC transporter permease [K11079]
* HGK82_16925: ABC transporter ATP-binding protein [K11080]
* HGK82_08505: choline ABC transporter substrate-binding protein [K02002]
* choX (HGK82_17700): choline ABC transporter substrate-binding protein [K02002]
* choX (HGK82_19105): choline ABC transporter substrate-binding protein [K02002]
* HGK82_21890: glycine betaine ABC transporter substrate-binding protein [K02002]
* choW (HGK82_08510): choline ABC transporter permease subunit [K02001]
* HGK82_21895: proline/glycine betaine ABC transporter permease [K02001]
* choV (HGK82_08515): choline ABC transporter ATP-binding protein [K02000; EC 7.6.2.9]
* proV (HGK82_21900): glycine betaine/L-proline ABC transporter ATP-binding protein ProV [K02000; EC 7.6.2.9]
* HGK82_00545: ABC transporter substrate-binding protein [K05845]
* HGK82_00530: ABC transporter permease [K05846]
* HGK82_00540: ABC transporter permease [K05846]
* HGK82_00535: ABC transporter ATP-binding protein [K05847; EC 7.6.2.9]
* HGK82_17815: ABC transporter ATP-binding protein [K10111; EC 7.5.2.-]
* HGK82_20230: ABC transporter ATP-binding protein [K10111; EC 7.5.2.-]
* ugpC (HGK82_21715): sn-glycerol-3-phosphate ABC transporter ATP-binding protein UgpC [K10111; EC 7.5.2.-]
* ugpC (HGK82_00610): sn-glycerol-3-phosphate ABC transporter ATP-binding protein UgpC [K10112; EC 7.5.2.-]
* ugpC (HGK82_01035): sn-glycerol-3-phosphate ABC transporter ATP-binding protein UgpC [K10112; EC 7.5.2.-]
* ugpC (HGK82_01100): sn-glycerol-3-phosphate ABC transporter ATP-binding protein UgpC [K10112; EC 7.5.2.-]
* ugpC (HGK82_03795): sn-glycerol-3-phosphate ABC transporter ATP-binding protein UgpC [K10112; EC 7.5.2.-]
* HGK82_08085: ABC transporter ATP-binding protein [K10112; EC 7.5.2.-]
* HGK82_19775: ABC transporter ATP-binding protein [K10112; EC 7.5.2.-]
* ugpC (HGK82_21540): sn-glycerol-3-phosphate ABC transporter ATP-binding protein UgpC [K10112; EC 7.5.2.-]
* ugpC (HGK82_21920): sn-glycerol-3-phosphate ABC transporter ATP-binding protein UgpC [K10112; EC 7.5.2.-]
* HGK82_20210: carbohydrate ABC transporter substrate-binding protein [K10117]
* HGK82_23065: extracellular solute-binding protein [K10117]
* HGK82_20215: sugar ABC transporter permease [K10118]
* HGK82_23070: sugar ABC transporter permease [K10118]
* HGK82_20220: carbohydrate ABC transporter permease [K10119]
* HGK82_23075: carbohydrate ABC transporter permease [K10119]
* HGK82_21730: sugar ABC transporter substrate-binding protein [K10227]
* HGK82_21725: sugar ABC transporter permease [K10228]
* HGK82_21720: carbohydrate ABC transporter permease [K10229]
* ugpC (HGK82_23095): sn-glycerol-3-phosphate ABC transporter ATP-binding protein UgpC [K10235]
* HGK82_17800: ABC transporter substrate-binding protein [K10236]
* HGK82_17805: sugar ABC transporter permease [K10237]
* HGK82_17810: carbohydrate ABC transporter permease [K10238]
* HGK82_08915: sugar-binding protein [K10546]
* HGK82_08905: sugar ABC transporter permease [K10547]
* HGK82_08910: sugar ABC transporter ATP-binding protein [K10548; EC 7.5.2.-]
* HGK82_05370: MCE family protein [K02067]
* HGK82_05380: ABC transporter permease [K02066]
* HGK82_05375: ABC transporter ATP-binding protein [K02065]
* HGK82_15325: BMP family ABC transporter substrate-binding protein [K07335]
* HGK82_19035: BMP family protein [K07335]
* HGK82_20635: BMP family ABC transporter substrate-binding protein [K07335]
* HGK82_15335: ABC transporter permease [K23535]
* HGK82_19020: ABC transporter permease [K23535]
* HGK82_20645: ABC transporter permease [K23535]
* HGK82_15340: ABC transporter permease [K23536]
* HGK82_19015: ABC transporter permease [K23536]
* HGK82_20640: ABC transporter permease [K23536]
* HGK82_15330: ABC transporter ATP-binding protein [K23537]
* HGK82_19025: ABC transporter ATP-binding protein [K23537]
* HGK82_20650: ABC transporter ATP-binding protein [K23537]
* HGK82_19760: carbohydrate ABC transporter substrate-binding protein [K17315]
* HGK82_21555: carbohydrate ABC transporter substrate-binding protein [K17315]
* HGK82_19765: sugar ABC transporter permease [K17316]
* HGK82_21550: sugar ABC transporter permease [K17316]
* HGK82_19770: carbohydrate ABC transporter permease [K17317]
* HGK82_21545: carbohydrate ABC transporter permease [K17317]
* HGK82_00510: substrate-binding domain-containing protein [K10439]
* HGK82_15640: sugar ABC transporter substrate-binding protein [K10439]
* HGK82_18485: substrate-binding domain-containing protein [K10439]
* HGK82_19210: ABC transporter substrate-binding protein [K10439]
* HGK82_19530: substrate-binding domain-containing protein [K10439]
* HGK82_22000: ABC transporter substrate-binding protein [K10439]
* HGK82_24710: substrate-binding domain-containing protein [K10439]
* HGK82_00500: ribose ABC transporter permease [K10440]
* HGK82_15650: ABC transporter permease [K10440]
* HGK82_18495: ABC transporter permease [K10440]
* HGK82_19215: ABC transporter permease [K10440]
* HGK82_19525: ABC transporter permease [K10440]
* HGK82_22010: ABC transporter permease [K10440]
* HGK82_22015: ABC transporter permease [K10440]
* HGK82_00505: sugar ABC transporter ATP-binding protein [K10441; EC 7.5.2.7]
* HGK82_15645: sugar ABC transporter ATP-binding protein [K10441; EC 7.5.2.7]
* HGK82_18490: sugar ABC transporter ATP-binding protein [K10441; EC 7.5.2.7]
* HGK82_19220: sugar ABC transporter ATP-binding protein [K10441; EC 7.5.2.7]
* HGK82_19520: sugar ABC transporter ATP-binding protein [K10441; EC 7.5.2.7]
* HGK82_22005: sugar ABC transporter ATP-binding protein [K10441; EC 7.5.2.7]
* HGK82_08945: ABC transporter substrate-binding protein [K23508]
* HGK82_08955: ABC transporter permease [K23509]
* yjfF (HGK82_08960): sugar ABC transporter permease YjfF [K23509]
* HGK82_08950: sugar ABC transporter ATP-binding protein [K10820; EC 7.5.2.9]
* HGK82_17135: sugar ABC transporter substrate-binding protein [K10543]
* xylF (HGK82_19560): D-xylose ABC transporter substrate-binding protein [K10543]
* HGK82_17145: sugar ABC transporter permease [K10544]
* HGK82_19570: sugar ABC transporter permease [K10544]
* HGK82_17140: sugar ABC transporter ATP-binding protein [K10545; EC 7.5.2.10]
* HGK82_19565: xylose ABC transporter ATP-binding protein [K10545; EC 7.5.2.10]
* HGK82_12745: sugar ABC transporter substrate-binding protein [K10552]
* HGK82_12750: ABC transporter permease [K10553]
* HGK82_12755: sugar ABC transporter ATP-binding protein [K10554]
* rhaS (HGK82_20330): rhamnose ABC transporter substrate-binding protein [K10559]
* HGK82_20320: ABC transporter permease [K10560]
* HGK82_20315: ABC transporter permease [K10561]
* HGK82_20325: sugar ABC transporter ATP-binding protein [K10562; EC 7.5.2.-]
* HGK82_17675: D-ribose ABC transporter substrate-binding protein [K17202]
* HGK82_18445: D-ribose ABC transporter substrate-binding protein [K17202]
* HGK82_17670: ABC transporter permease [K17203]
* HGK82_18430: ABC transporter permease [K17203]
* HGK82_17665: sugar ABC transporter ATP-binding protein [K17204]
* HGK82_18435: sugar ABC transporter ATP-binding protein [K17204]
* HGK82_13480: substrate-binding domain-containing protein [K17205]
* HGK82_13475: ABC transporter permease [K17206]
* HGK82_13470: sugar ABC transporter ATP-binding protein [K17207]
* HGK82_22695: carbohydrate ABC transporter substrate-binding protein [K17321]
* HGK82_22680: sugar ABC transporter permease [K17322]
* HGK82_22685: carbohydrate ABC transporter permease [K17323]
* HGK82_22670: ABC transporter ATP-binding protein [K17324]
* HGK82_22675: ABC transporter ATP-binding protein [K17325]
* ugpB (HGK82_21220): sn-glycerol-3-phosphate ABC transporter substrate-binding protein UgpB [K05813]
* ugpA (HGK82_21225): sn-glycerol-3-phosphate ABC transporter permease UgpA [K05814]
* ugpE (HGK82_21230): sn-glycerol-3-phosphate ABC transporter permease UgpE [K05815]
* HGK82_21235: sn-glycerol-3-phosphate import ATP-binding protein UgpC [K05816; EC 7.6.2.10]
* HGK82_12125: substrate-binding domain-containing protein [K02040]
* pstC (HGK82_12130): phosphate ABC transporter permease subunit PstC [K02037]
* pstA (HGK82_12135): phosphate ABC transporter permease PstA [K02038]
* HGK82_12140: phosphate ABC transporter ATP-binding protein [K02036; EC 7.3.2.1]
* phnD (HGK82_05005): phosphonate ABC transporter substrate-binding protein [K02044]
* phnE (HGK82_05010): phosphonate ABC transporter, permease protein PhnE [K02042]
* phnE (HGK82_05015): phosphonate ABC transporter, permease protein PhnE [K02042]
* phnC (HGK82_05000): phosphonate ABC transporter ATP-binding protein [K02041; EC 7.3.2.2]
* phnC (HGK82_24305): phosphonate ABC transporter ATP-binding protein [K02041; EC 7.3.2.2]
* HGK82_16840: transporter substrate-binding domain-containing protein [K10018]
* HGK82_20095: transporter substrate-binding domain-containing protein [K10018]
* HGK82_16850: ABC transporter permease [K10019]
* HGK82_20085: ABC transporter permease [K10019]
* HGK82_16855: ABC transporter permease subunit [K10020]
* HGK82_20080: ABC transporter permease subunit [K10020]
* HGK82_16845: ATP-binding cassette domain-containing protein [K10021; EC 7.4.2.1]
* HGK82_20090: ATP-binding cassette domain-containing protein [K10021; EC 7.4.2.1]
* HGK82_03410: amino acid ABC transporter substrate-binding protein [K09969]
* HGK82_09005: amino acid ABC transporter substrate-binding protein [K09969]
* HGK82_03415: amino acid ABC transporter permease [K09970]
* HGK82_03420: amino acid ABC transporter permease [K09971]
* HGK82_03425: amino acid ABC transporter ATP-binding protein [K09972; EC 7.4.2.1]
* HGK82_21510: amino acid ABC transporter substrate-binding protein [K02424]
* HGK82_21515: ABC transporter permease subunit [K10009]
* HGK82_21520: amino acid ABC transporter ATP-binding protein [K10010; EC 7.4.2.1]
* HGK82_06960: branched-chain amino acid ABC transporter substrate-binding protein [K01999]
* HGK82_09025: ABC transporter substrate-binding protein [K01999]
* HGK82_10445: branched-chain amino acid ABC transporter substrate-binding protein [K01999]
* HGK82_10450: branched-chain amino acid ABC transporter substrate-binding protein [K01999]
* HGK82_12610: branched-chain amino acid ABC transporter substrate-binding protein [K01999]
* HGK82_15100: ABC transporter substrate-binding protein [K01999]
* HGK82_15130: ABC transporter substrate-binding protein [K01999]
* HGK82_15245: ABC transporter substrate-binding protein [K01999]
* HGK82_21120: ABC transporter substrate-binding protein [K01999]
* HGK82_22745: ABC transporter substrate-binding protein [K01999]
* HGK82_23020: ABC transporter substrate-binding protein [K01999]
* HGK82_23420: ABC transporter substrate-binding protein [K01999]
* HGK82_09040: branched-chain amino acid ABC transporter permease [K01997]
* HGK82_10475: branched-chain amino acid ABC transporter permease [K01997]
* HGK82_15125: branched-chain amino acid ABC transporter permease [K01997]
* HGK82_15240: branched-chain amino acid ABC transporter permease [K01997]
* HGK82_21125: branched-chain amino acid ABC transporter permease [K01997]
* HGK82_22750: branched-chain amino acid ABC transporter permease [K01997]
* HGK82_23035: branched-chain amino acid ABC transporter permease [K01997]
* HGK82_23425: branched-chain amino acid ABC transporter permease [K01997]
* HGK82_09045: branched-chain amino acid ABC transporter permease [K01998]
* livM (HGK82_10470): high-affinity branched-chain amino acid ABC transporter permease LivM [K01998]
* HGK82_15120: branched-chain amino acid ABC transporter permease [K01998]
* HGK82_15235: branched-chain amino acid ABC transporter permease [K01998]
* HGK82_21130: branched-chain amino acid ABC transporter permease [K01998]
* HGK82_22755: branched-chain amino acid ABC transporter permease [K01998]
* HGK82_23040: branched-chain amino acid ABC transporter permease [K01998]
* HGK82_23430: branched-chain amino acid ABC transporter permease [K01998]
* HGK82_09030: ABC transporter ATP-binding protein [K01995]
* HGK82_10465: ATP-binding cassette domain-containing protein [K01995]
* HGK82_15115: ABC transporter ATP-binding protein [K01995]
* HGK82_15230: ABC transporter ATP-binding protein [K01995]
* HGK82_21135: ABC transporter ATP-binding protein [K01995]
* HGK82_22760: ABC transporter ATP-binding protein [K01995]
* HGK82_23025: ABC transporter ATP-binding protein [K01995]
* HGK82_23435: ABC transporter ATP-binding protein [K01995]
* HGK82_09035: ABC transporter ATP-binding protein [K01996]
* HGK82_10460: ABC transporter ATP-binding protein [K01996]
* HGK82_15110: ABC transporter ATP-binding protein [K01996]
* HGK82_15225: ABC transporter ATP-binding protein [K01996]
* HGK82_21140: ABC transporter ATP-binding protein [K01996]
* HGK82_22765: ABC transporter ATP-binding protein [K01996]
* HGK82_23030: ABC transporter ATP-binding protein [K01996]
* HGK82_23440: ABC transporter ATP-binding protein [K01996]
* HGK82_09055: MetQ/NlpA family ABC transporter substrate-binding protein [K02073]
* HGK82_12295: MetQ/NlpA family ABC transporter substrate-binding protein [K02073]
* HGK82_21430: MetQ/NlpA family ABC transporter substrate-binding protein [K02073]
* HGK82_09065: ABC transporter permease [K02072]
* HGK82_21420: ABC transporter permease [K02072]
* HGK82_09060: methionine ABC transporter ATP-binding protein [K02071]
* HGK82_21425: methionine ABC transporter ATP-binding protein [K02071]
* HGK82_20460: peptide ABC transporter substrate-binding protein [K15580]
* HGK82_20475: peptide ABC transporter substrate-binding protein [K15580]
* HGK82_20480: peptide ABC transporter substrate-binding protein [K15580]
* HGK82_20485: ABC transporter permease subunit [K15581]
* HGK82_20490: ABC transporter permease subunit [K15582]
* HGK82_20495: ABC transporter ATP-binding protein [K10823]
* HGK82_08540: ABC transporter substrate-binding protein [K12368]
* HGK82_15150: ABC transporter substrate-binding protein [K12368]
* HGK82_08535: ABC transporter permease subunit [K12369]
* HGK82_08530: ABC transporter permease subunit [K12370]
* HGK82_08525: ABC transporter ATP-binding protein [K12371]
* HGK82_08520: dipeptide ABC transporter ATP-binding protein [K12372]
* HGK82_12465: ABC transporter substrate-binding protein [K13893]
* HGK82_12470: ABC transporter substrate-binding protein [K13893]
* HGK82_12460: microcin C ABC transporter permease YejB [K13894]
* HGK82_12455: ABC transporter permease [K13895]
* HGK82_12450: ABC transporter ATP-binding protein [K13896]
* fepB (HGK82_13565): Fe2+-enterobactin ABC transporter substrate-binding protein [K23185]
* HGK82_17205: iron-siderophore ABC transporter substrate-binding protein [K25286]
* HGK82_13560: iron ABC transporter permease [K23186]
* HGK82_17200: iron ABC transporter permease [K23186]
* HGK82_13555: iron chelate uptake ABC transporter family permease subunit [K23187]
* HGK82_17195: iron ABC transporter permease [K23187]
* HGK82_13570: ABC transporter ATP-binding protein [K23188; EC 7.2.2.17, 7.2.2.-]
* HGK82_17190: ABC transporter ATP-binding protein [K23188; EC 7.2.2.17, 7.2.2.-]
* HGK82_15500: ABC transporter substrate-binding protein [K23227]
* fhuB (HGK82_15505): Fe(3+)-hydroxamate ABC transporter permease FhuB [K23228]
* HGK82_19870: ATP-binding cassette domain-containing protein [K10829; EC 7.2.2.16]
* znuA (HGK82_14070): zinc ABC transporter substrate-binding protein ZnuA [K09815]
* znuB (HGK82_14080): zinc ABC transporter permease subunit ZnuB [K09816]
* HGK82_14075: metal ABC transporter ATP-binding protein [K09817; EC 7.2.2.20]
* HGK82_20960: metal ABC transporter substrate-binding protein [K11604]
* HGK82_20970: metal ABC transporter permease [K11605]
* HGK82_20975: metal ABC transporter permease [K11606]
* HGK82_20965: manganese/iron ABC transporter ATP-binding protein [K11607]
* HGK82_02395: biotin transporter BioY [K03523]
* HGK82_10120: biotin transporter BioY [K03523]
* HGK82_02430: ABC transporter permease [K09690]
* HGK82_02435: ABC transporter ATP-binding protein [K09691; EC 7.5.2.14]
* HGK82_04120: lipoprotein-releasing ABC transporter permease subunit [K09808]
* HGK82_04125: ABC transporter ATP-binding protein [K09810; EC 7.6.2.-]
* ccmD (HGK82_12945): heme exporter protein CcmD [K02196]
* HGK82_12940: heme ABC transporter permease [K02195]
* ccmB (HGK82_12935): heme exporter protein CcmB [K02194]
* ccmA (HGK82_12930): heme ABC exporter ATP-binding protein CcmA [K02193; EC 7.6.2.5]
* lptF (HGK82_03105): LPS export ABC transporter permease LptF [K07091]
* lptG (HGK82_03100): LPS export ABC transporter permease LptG [K11720]
* lptB (HGK82_00200): LPS export ABC transporter ATP-binding protein [K06861; EC 7.5.2.5]
* lptB (HGK82_13245): LPS export ABC transporter ATP-binding protein [K06861; EC 7.5.2.5]
* HGK82_14825: ABC transporter permease [K19341]
* HGK82_14830: ABC transporter ATP-binding protein [K19340]
* HGK82_11155: ABC transporter permease [K09811]
* ftsE (HGK82_11160): cell division ATP-binding protein FtsE [K09812]
* HGK82_09385: ABC transporter ATP-binding protein [K11085; EC 7.5.2.6]
* HGK82_02055: ABC transporter ATP-binding protein/permease [K24821]
* HGK82_08330: ABC transporter ATP-binding protein [K18893]
* HGK82_08335: ABC transporter ATP-binding protein [K18893]
* HGK82_19675: type I secretion system permease/ATPase [K12536]
* HGK82_22655: type I secretion system permease/ATPase [K12536]
* cydC (HGK82_20180): thiol reductant ABC exporter subunit CydC [K16012]
* cydD (HGK82_20175): thiol reductant ABC exporter subunit CydD [K16013]
* macB (HGK82_09815): MacB family efflux pump subunit [K05685; EC 7.6.2.-]
* macB (HGK82_20270): MacB family efflux pump subunit [K05685; EC 7.6.2.-]
* HGK82_08045: ABC transporter ATP-binding protein/permease [K02471]

This pathway is ABC transporters - Ochrobactrum sp. MT180101.
KEGG pathway ocr02010
Class: Environmental Information Processing > Membrane transport
